Pyridoxal 5'-phosphate salvage in Metschnikowia bicuspidata var. bicuspidata NRRL YB-4993

Class: Cofactor metabolism. Proteins placed by automatic annotation (unreviewed entries).

Other members. Genes: METBIDRAFT_77387 (A0A1A0HD06)
